One subsystem of Vibrio_splendidus_S43_bc38_testmultiplegenomes (TheMEMOLab/SalmonMicrobialGenomeAtlas_SMGA), a genome-scale metabolic model of Vibrio splendidus: 18 reactions and 15 genes.

reaction | equation | compartment | EC | gene rule | PMID
Cobinamide adenyltransferase | ATP + Cobinamide + proton ⇌ Adenosyl cobinamide + triphosphate(5-) | cytosol | 2.5.1.17 | Vibrio_splendidus_S43_bc38__testmultiplegenomes.RAST.CDS.4694 or (Vibrio_splendidus_S43_bc38__testmultiplegenomes.RAST.CDS.4356 or Vibrio_splendidus_S43_bc38__testmultiplegenomes.RAST.CDS.1012) | -
Adenosyl cobinamide kinase | Adenosyl cobinamide + ATP → Adenosyl cobinamide phosphate + ADP + proton | cytosol | 2.7.1.156 | Vibrio_splendidus_S43_bc38__testmultiplegenomes.RAST.CDS.2202 or Vibrio_splendidus_S43_bc38__testmultiplegenomes.RAST.CDS.1799 | -
Adenosyl cobinamide phosphate guanyltransferase | Adenosyl cobinamide phosphate + GTP + proton → Adenosine-GDP-cobinamide + Diphosphate | cytosol | 2.7.7.62 | Vibrio_splendidus_S43_bc38__testmultiplegenomes.RAST.CDS.1799 | -
Adenosylcobalamin 5-phosphate synthase | Adenosine-GDP-cobinamide + N1-(alpha-D-ribosyl)-5,6-dimethylbenzimidazole → Adenosylcobalamin + GMP + proton | cytosol | 2.7.8.26 | Vibrio_splendidus_S43_bc38__testmultiplegenomes.RAST.CDS.1800 | -
cob(I)alamin adenosyltransferase | ATP + Cob(I)alamin + proton ⇌ Adenosylcobalamin + triphosphate(5-) | cytosol | 2.5.1.17 | Vibrio_splendidus_S43_bc38__testmultiplegenomes.RAST.CDS.4694 or (Vibrio_splendidus_S43_bc38__testmultiplegenomes.RAST.CDS.1012 or Vibrio_splendidus_S43_bc38__testmultiplegenomes.RAST.CDS.4356) | -
Adenosyl cobinamide kinase (GTP) | Adenosyl cobinamide + GTP → Adenosyl cobinamide phosphate + GDP + proton | cytosol | - | Vibrio_splendidus_S43_bc38__testmultiplegenomes.RAST.CDS.1799 or Vibrio_splendidus_S43_bc38__testmultiplegenomes.RAST.CDS.2202 | -
cobaltochelatase | ATP + Co2+ + Water + Hydrogenobyrinate a,c diamide → ADP + Cob(II)yrinate a,c diamide + 3 proton + hydrogenphosphate | cytosol | 6.6.1.2 | Vibrio_splendidus_S43_bc38__testmultiplegenomes.RAST.CDS.4654 or Vibrio_splendidus_S43_bc38__testmultiplegenomes.RAST.CDS.4655 | -
Oxygen Independent coproporphyrinogen-III oxidase | 2 S-Adenosyl-L-methionine + Coproporphyrinogen III → 2 Carbon dioxide + 2 5-Deoxyadenosine + 2 L-methionine + Protoporphyrinogen IX | cytosol | 1.3.98.3, 1.3.99.22 | Vibrio_splendidus_S43_bc38__testmultiplegenomes.RAST.CDS.3159 | -
protoporphyrinogen oxidase (anaerobic) | 3 Fumarate + Protoporphyrinogen IX → Protoporphyrin + 3 Succinate | cytosol | 1.3.3.4 | Vibrio_splendidus_S43_bc38__testmultiplegenomes.RAST.CDS.21 | -
cob(I)yrinic acid a,c-diamide adenosyltransferase | ATP + Cob(I)yrinate a,c diamide + proton → Adenosyl cobyrinate diamide + triphosphate(5-) | cytosol | 2.5.1.17 | Vibrio_splendidus_S43_bc38__testmultiplegenomes.RAST.CDS.4694 or (Vibrio_splendidus_S43_bc38__testmultiplegenomes.RAST.CDS.4356 or Vibrio_splendidus_S43_bc38__testmultiplegenomes.RAST.CDS.1012) | -
adenosylcobyric acid synthase (glutamine-hydrolysing) | Adenosyl cobyrinate diamide + 4 ATP + 4 L-glutamine + 4 Water → adenosyl-cobyric acid + 4 ADP + 4 L-glutamate + 4 proton + 4 hydrogenphosphate | cytosol | 6.3.5.10 | Vibrio_splendidus_S43_bc38__testmultiplegenomes.RAST.CDS.3377 | -
adenosylcobinamide-phosphate synthase | adenosyl-cobyric acid + 1-Aminopropan-2-ol + ATP → Adenosyl cobinamide + ADP + proton + hydrogenphosphate | cytosol | 6.3.1.10 | Vibrio_splendidus_S43_bc38__testmultiplegenomes.RAST.CDS.2783 | -
adenosylcobinamide-phosphate synthase | adenosyl-cobyric acid + D-1-Aminopropan-2-ol O-phosphate + ATP → Adenosyl cobinamide phosphate + ADP + proton + hydrogenphosphate | cytosol | 6.3.1.10 | Vibrio_splendidus_S43_bc38__testmultiplegenomes.RAST.CDS.2783 | -
alpha-ribazole 5-phosphate phosphatase | N1-(5-Phospho-alpha-D-ribosyl)-5,6-dimethylbenzimidazole + Water → hydrogenphosphate + N1-(alpha-D-ribosyl)-5,6-dimethylbenzimidazole | cytosol | 3.1.3.73 | Vibrio_splendidus_S43_bc38__testmultiplegenomes.RAST.CDS.1798 | -
S adenosyl L methionine uroporphyrinogen III C methyltransferase | S-Adenosyl-L-methionine + Uroporphyrinogen III ⇌ S-Adenosyl-L-homocysteine + proton + Precorrin 1 | cytosol | - | Vibrio_splendidus_S43_bc38__testmultiplegenomes.RAST.CDS.3328 | -
S adenosyl L methionine precorrin 1 C methyltransferase | S-Adenosyl-L-methionine + Precorrin 1 ⇌ S-Adenosyl-L-homocysteine + dihydrosirohydrochlorin | cytosol | - | Vibrio_splendidus_S43_bc38__testmultiplegenomes.RAST.CDS.3328 | -
sirohydrochlorin dehydrogenase (NAD) | dihydrosirohydrochlorin + Nicotinamide adenine dinucleotide → proton + Nicotinamide adenine dinucleotide - reduced + sirohydrochlorin | cytosol | 1.3.1.76 | Vibrio_splendidus_S43_bc38__testmultiplegenomes.RAST.CDS.1503 | -
sirohydrochlorin ferrochelatase | Fe2+ + sirohydrochlorin → 3 proton + Siroheme | cytosol | 4.99.1.4 | Vibrio_splendidus_S43_bc38__testmultiplegenomes.RAST.CDS.1503 | -

Subsystem: Vitamin B12 metabolism